N-acetylmuramate degradation in Polaribacter atrinae

Class: Amino-sugar metabolism. Proteins placed by automatic annotation (unreviewed entries).

Member: N-acetylmuramic acid 6-phosphate etherase (EC 4.2.1.126). Genes: murQ (LPB303_10630, A0A176TBI3), murQ (LPB303_07250, A0A176TCH7)
  N-acetyl-D-muramate 6-phosphate + H2O = N-acetyl-D-glucosamine 6-phosphate + (R)-lactate [RHEA:26410]
